Heme O biosynthesis in Rhodococcus tukisamuensis

Class: Porphyrin-containing compound metabolism. Proteins placed by automatic annotation (unreviewed entries).

Sub-pathway: heme O from protoheme
Step 1 of 1: heme o synthase (EC 2.5.1.141). Genes: ctaB (SAMN05444580_12431, A0A1G7EIS0)
  heme b + (2E,6E)-farnesyl diphosphate + H2O = Fe(II)-heme o + diphosphate [RHEA:28070]
